MapMan bin: RNA biosynthesis > RNA polymerase II-dependent transcription > transcription co-activation > MEDIATOR complex > middle module > component MED7
Species: Brachypodium distachyon
Database: MapMan bin assignment (PLAZA 5.0)
Identifier: 15.3.4.4.2.2
Parent bin: RNA biosynthesis > RNA polymerase II-dependent transcription > transcription co-activation > MEDIATOR complex > middle module

Genes assigned to this bin (1):
- LOC100825260 (mediator of RNA polymerase II transcription subunit 7a)
